One subsystem of EMBL GEMs Acinetobacter towneri DSM 14962 CIP 107472, a genome-scale metabolic model of Acinetobacter towneri DSM 14962 CIP 107472: 12 reactions and 17 genes.
The model file names no subsystems; reactions are grouped by the subsystem or pathway that their identifiers have in BiGG, VMH, KEGG or MetaCyc, so a group may be only a fragment of its pathway.

- Cys-Gly + H2O → L-Cysteine + Glycine in the cytosol. Alanyl aminopeptidase (cys-gly) (EC 3.4.13.18), encoded by WP_004973234.1 or WP_004976647.1 or WP_026438395.1.
- L-Cysteine + H2O → Hydrogen sulfide + Ammonium + Pyruvate in the cytosol. Cysteine Desulfhydrase (EC 4.4.1.8), encoded by WP_004974695.1 or WP_004976624.1 or WP_026438340.1.
- O-Acetyl-L-serine + Hydrogen sulfide → Acetate + L-Cysteine + H+ in the cytosol. Cysteine synthase (EC 2.5.1.65), encoded by WP_004973505.1 or WP_004974932.1.
- L-Cysteine → L-Alanine + Sulfur in the cytosol. Cysteine desulfurase, encoded by WP_004976647.1.
- ATP + GTP + H2O + Sulfate → Adenosine 5'-phosphosulfate + GDP + Phosphate + Diphosphate in the cytosol. Sulfate adenyltransferase (EC 2.7.7.4), encoded by tuf [WP_004975768_1].
- Adenosine 5'-phosphosulfate + ATP → ADP + H+ + 3'-Phosphoadenylyl sulfate in the cytosol. Adenylyl-sulfate kinase (EC 2.7.1.25), encoded by WP_004970324.1.
- 3'-Phosphoadenylyl sulfate + Reduced thioredoxin → 2 H+ + Adenosine 3',5'-bisphosphate + Sulfite + Oxidized thioredoxin in the cytosol. Phosphoadenylyl-sulfate reductase (thioredoxin) (EC 1.8.4.8), encoded by trxA [WP_004975164_1] or WP_004976231.1.
- H2O + Adenosine 3',5'-bisphosphate → AMP + Phosphate in the cytosol. 3',5'-bisphosphate nucleotidase (EC 3.1.3.7), encoded by WP_004971640.1 or WP_004976680.1.
- Glutaredoxin (reduced) + 3'-Phosphoadenylyl sulfate → Glutaredoxin (oxidized) + 2 H+ + Adenosine 3',5'-bisphosphate + Sulfite in the cytosol. Phosphoadenylyl-sulfate reductase (glutaredoxin) (EC 1.8.4.8), encoded by WP_004971633.1 or grxC [WP_004976247_1].
- Acetyl-CoA + L-Serine ⇌ O-Acetyl-L-serine + CoA in the cytosol. Serine O-acetyltransferase (EC 2.3.1.30), encoded by cysE [WP_004973118_1].
- O-Acetyl-L-serine + Thiosulfate → Acetate + S-Sulfo-L-cysteine in the cytosol. O-acetyl-L-serine sulfhydrylase (EC 2.5.1.47), encoded by WP_004974932.1.
- 2 Reduced glutathione + S-Sulfo-L-cysteine → L-Cysteine + Oxidized glutathione + H+ + Sulfite in the cytosol. S-sulfo-L-cysteine sulfite lyase, no gene assigned.

Subsystem: Cysteine Metabolism